EMBL GEMs Nocardia thailandica NBRC 100428: Transport, Inner Membrane
Organism: Nocardia thailandica NBRC 100428
108 reactions and 59 genes.
The model file names no subsystems; reactions are grouped by the subsystem or pathway that their identifiers have in BiGG, VMH, KEGG or MetaCyc, so a group may be only a fragment of its pathway.

1. 2-Acyl-sn-glycero-3-phosphatidate (n-C14:1) transporter via facilitated diffusion (periplasm) (2AGPA141tipp)
   2-tetradec-7-enoyl-sn-glycerol 3-phosphate [periplasm] -> 2-tetradec-7-enoyl-sn-glycerol 3-phosphate [cytosol]

2. 2-Acyl-sn-glycero-3-phosphatidate (n-C16:0) transporter via facilitated diffusion (periplasm) (2AGPA160tipp)
   2-hexadecanoyl-sn-glycerol 3-phosphate [periplasm] -> 2-hexadecanoyl-sn-glycerol 3-phosphate [cytosol]

3. 2-Acyl-sn-glycero-3-phosphatidate (n-C16:1) transporter via facilitated diffusion (periplasm) (2AGPA161tipp)
   2-hexadec-9-enoyl-sn-glycerol 3-phosphate [periplasm] -> 2-hexadec-9-enoyl-sn-glycerol 3-phosphate [cytosol]

4. 2-Acyl-sn-glycero-3-phosphoethanolamine (n-C12:0) transporter via facilitated diffusion (periplasm) (2AGPE120tipp)
   2-Acyl-sn-glycero-3-phosphoethanolamine (n-C12:0) [periplasm] -> 2-Acyl-sn-glycero-3-phosphoethanolamine (n-C12:0) [cytosol]

5. 2-Acyl-sn-glycero-3-phosphoethanolamine (n-C14:0) transporter via facilitated diffusion (periplasm) (2AGPE140tipp)
   2-Acyl-sn-glycero-3-phosphoethanolamine (n-C14:0) [periplasm] -> 2-Acyl-sn-glycero-3-phosphoethanolamine (n-C14:0) [cytosol]

6. 2-Acyl-sn-glycero-3-phosphoethanolamine (n-C14:1) transporter via facilitated diffusion (periplasm) (2AGPE141tipp)
   2-Acyl-sn-glycero-3-phosphoethanolamine (n-C14:1) [periplasm] -> 2-Acyl-sn-glycero-3-phosphoethanolamine (n-C14:1) [cytosol]

7. 2-Acyl-sn-glycero-3-phosphoethanolamine (n-C16:0) transporter via facilitated diffusion (periplasm) (2AGPE160tipp)
   2-Acyl-sn-glycero-3-phosphoethanolamine (n-C16:0) [periplasm] -> 2-Acyl-sn-glycero-3-phosphoethanolamine (n-C16:0) [cytosol]

8. 2-Acyl-sn-glycero-3-phosphoethanolamine (n-C16:1) transporter via facilitated diffusion (periplasm) (2AGPE161tipp)
   2-Acyl-sn-glycero-3-phosphoethanolamine (n-C16:1) [periplasm] -> 2-Acyl-sn-glycero-3-phosphoethanolamine (n-C16:1) [cytosol]

9. 2-Acyl-sn-glycero-3-phosphoethanolamine (n-C18:0) transporter via facilitated diffusion (periplasm) (2AGPE180tipp)
   2-Acyl-sn-glycero-3-phosphoethanolamine (n-C18:0) [periplasm] -> 2-Acyl-sn-glycero-3-phosphoethanolamine (n-C18:0) [cytosol]

10. 2-Acyl-sn-glycero-3-phosphoethanolamine (n-C18:1) transporter via facilitated diffusion (periplasm) (2AGPE181tipp)
   2-Acyl-sn-glycero-3-phosphoethanolamine (n-C18:1) [periplasm] -> 2-Acyl-sn-glycero-3-phosphoethanolamine (n-C18:1) [cytosol]

11. 2-Acyl-sn-glycero-3-phosphoglycerol (n-C12:0) transporter via facilitated diffusion (periplasm) (2AGPG120tipp)
   2-Acyl-sn-glycero-3-phosphoglycerol (n-C12:0) [periplasm] -> 2-Acyl-sn-glycero-3-phosphoglycerol (n-C12:0) [cytosol]

12. 2-Acyl-sn-glycero-3-phosphoglycerol (n-C14:0) transporter via facilitated diffusion (periplasm) (2AGPG140tipp)
   2-Acyl-sn-glycero-3-phosphoglycerol (n-C14:0) [periplasm] -> 2-Acyl-sn-glycero-3-phosphoglycerol (n-C14:0) [cytosol]

13. 2-Acyl-sn-glycero-3-phosphoglycerol (n-C14:1) transporter via facilitated diffusion (periplasm) (2AGPG141tipp)
   2-Acyl-sn-glycero-3-phosphoglycerol (n-C14:1) [periplasm] -> 2-Acyl-sn-glycero-3-phosphoglycerol (n-C14:1) [cytosol]

14. 2-Acyl-sn-glycero-3-phosphoglycerol (n-C16:0) transporter via facilitated diffusion (periplasm) (2AGPG160tipp)
   2-Acyl-sn-glycero-3-phosphoglycerol (n-C16:0) [periplasm] -> 2-Acyl-sn-glycero-3-phosphoglycerol (n-C16:0) [cytosol]

15. 2-Acyl-sn-glycero-3-phosphoglycerol (n-C16:1) transporter via facilitated diffusion (periplasm) (2AGPG161tipp)
   2-Acyl-sn-glycero-3-phosphoglycerol (n-C16:1) [periplasm] -> 2-Acyl-sn-glycero-3-phosphoglycerol (n-C16:1) [cytosol]

16. 2-Acyl-sn-glycero-3-phosphoglycerol (n-C18:0) transporter via facilitated diffusion (periplasm) (2AGPG180tipp)
   2-Acyl-sn-glycero-3-phosphoglycerol (n-C18:0) [periplasm] -> 2-Acyl-sn-glycero-3-phosphoglycerol (n-C18:0) [cytosol]

17. 2-Acyl-sn-glycero-3-phosphoglycerol (n-C18:1) transporter via facilitated diffusion (periplasm) (2AGPG181tipp)
   2-Acyl-sn-glycero-3-phosphoglycerol (n-C18:1) [periplasm] -> 2-Acyl-sn-glycero-3-phosphoglycerol (n-C18:1) [cytosol]

18. 4 hydroxyphenylacetate transport in via proton symport periplasm (4HOXPACt2pp)
   H+ [periplasm] + 4-Hydroxyphenylacetate [periplasm] -> H+ [cytosol] + 4-Hydroxyphenylacetate [cytosol]
   Genes: WP_043657288.1

19. Acetate reversible transport via proton symport (periplasm) (ACt2rpp)
   Acetate [periplasm] + H+ [periplasm] <-> Acetate [cytosol] + H+ [cytosol]
   Genes: WP_043650145.1

20. Na+/Acetate symport (periplasm) (ACt4pp)
   Acetate [periplasm] + Sodium [periplasm] <-> Acetate [cytosol] + Sodium [cytosol]
   Genes: WP_043650143.1 or WP_043650145.1

21. Allantoin transport in via proton symport (periplasm) (ALLTNt2rpp)
   Allantoin [periplasm] + H+ [periplasm] <-> Allantoin [cytosol] + H+ [cytosol]
   Genes: WP_043650726.1

22. L-arginine transport via ABC system (periplasm) (ARGabcpp), EC 3.6.3.21
   ATP [cytosol] + H2O [cytosol] + L-Arginine [periplasm] -> ADP [cytosol] + L-Arginine [cytosol] + H+ [cytosol] + Phosphate [cytosol]
   Genes: WP_052314399.1 and WP_085999595.1

23. Butanesulfonate transport via ABC system (periplasm) (BUTSO3abcpp)
   ATP [cytosol] + H2O [cytosol] + Butanesulfonate [periplasm] -> ADP [cytosol] + Butanesulfonate [cytosol] + H+ [cytosol] + Phosphate [cytosol]
   Genes: (WP_043648885.1 and WP_043650234.1 and WP_043656517.1) or (WP_043648885.1 and WP_043650972.1 and WP_043656517.1) or (WP_043648885.1 and WP_043656517.1 and WP_085999576.1) or (WP_043648885.1 and WP_043656517.1 and WP_085999608.1) or (WP_043650695.1 and WP_043651093.1 and WP_085999608.1)

24. Butyrate transport via proton symport, reversible (periplasm) (BUTt2rpp)
   Butyrate (n-C4:0) [periplasm] + H+ [periplasm] <-> Butyrate (n-C4:0) [cytosol] + H+ [cytosol]
   Genes: WP_043650145.1

25. Butyrate transport via sodium symport (periplasm) (BUTt4pp)
   Butyrate (n-C4:0) [periplasm] + Sodium [periplasm] -> Butyrate (n-C4:0) [cytosol] + Sodium [cytosol]
   Genes: WP_043650145.1

26. Calcium transport via ABC system (periplasm) (CA2abcpp), EC 3.6.3.8
   ATP [cytosol] + H2O [cytosol] + Calcium [periplasm] -> ADP [cytosol] + Calcium [cytosol] + H+ [cytosol] + Phosphate [cytosol]
   Genes: WP_043650109.1

27. Cellobiose transport via PEPPyr PTS (CELBpts)
   Phosphoenolpyruvate [cytosol] + Cellobiose [extracellular space] -> Pyruvate [cytosol] + 6pgg c [cytosol]

28. Pyruvate reversible transport via proton symport (periplasm) (PYRt2rpp)
   H+ [periplasm] + Pyruvate [periplasm] <-> H+ [cytosol] + Pyruvate [cytosol]
   Genes: WP_043650145.1

29. Choline transport via ABC system (periplasm) (CHLabcpp)
   ATP [cytosol] + H2O [cytosol] + Choline [periplasm] -> ADP [cytosol] + Choline [cytosol] + H+ [cytosol] + Phosphate [cytosol]
   Genes: WP_043653383.1 and WP_043654178.1 and WP_043654179.1

30. L-carnitine transport via ABC system (periplasm) (CRNabcpp)
   ATP [cytosol] + H2O [cytosol] + L-Carnitine [periplasm] -> ADP [cytosol] + L-Carnitine [cytosol] + H+ [cytosol] + Phosphate [cytosol]
   Genes: WP_043653383.1 and WP_043654178.1 and WP_043654179.1

31. L-carnitine outward transport (H+ antiport) (CRNt2rpp)
   L-Carnitine [periplasm] + H+ [periplasm] <-> L-Carnitine [cytosol] + H+ [cytosol]
   Genes: WP_043650807.1

32. D-carnitine outward transport (H+ antiport) (CRNDt2rpp)
   D-Carnitine [periplasm] + H+ [periplasm] <-> D-Carnitine [cytosol] + H+ [cytosol]
   Genes: WP_043650807.1

33. Crotonobetaine transport via ABC system (periplasm) (CTBTabcpp)
   ATP [cytosol] + H2O [cytosol] + Crotonobetaine [periplasm] -> ADP [cytosol] + Crotonobetaine [cytosol] + H+ [cytosol] + Phosphate [cytosol]

34. Cronobetaine outward transport (H+ antiport) (CTBTt2rpp)
   Crotonobetaine [periplasm] + H+ [periplasm] <-> Crotonobetaine [cytosol] + H+ [cytosol]
   Genes: WP_043650807.1

35. Copper transport via ABC system (periplasm) (CUabcpp), EC 3.6.3.4
   ATP [cytosol] + H2O [cytosol] + Cu2+ [periplasm] -> ADP [cytosol] + Cu2+ [cytosol] + H+ [cytosol] + Phosphate [cytosol]
   Genes: WP_043647232.1 and WP_083884877.1 and WP_085999585.1

36. D-lactate transport via proton symport (periplasm) (D_LACt2pp)
   H+ [periplasm] + D-Lactate [periplasm] <-> H+ [cytosol] + D-Lactate [cytosol]
   Genes: WP_043657754.1

37. Ethanesulfonate transport via ABC system (periplasm) (ETHSO3abcpp)
   ATP [cytosol] + H2O [cytosol] + Ethanesulfonate [periplasm] -> ADP [cytosol] + Ethanesulfonate [cytosol] + H+ [cytosol] + Phosphate [cytosol]
   Genes: (WP_043648885.1 and WP_043650234.1 and WP_043656517.1) or (WP_043648885.1 and WP_043650972.1 and WP_043656517.1) or (WP_043648885.1 and WP_043656517.1 and WP_085999576.1) or (WP_043648885.1 and WP_043656517.1 and WP_085999608.1)

38. Iron (III) transport via ABC system (GTP) (periplasm) (FE3Gabcpp)
   GTP [cytosol] + H2O [cytosol] + Fe3+ [periplasm] -> Fe3+ [cytosol] + GDP [cytosol] + H+ [cytosol] + Phosphate [cytosol]
   Genes: WP_052314075.1

39. Enterochelin transport2 via ABC system periplasm (FEENTER2tpp)
   ATP [cytosol] + Enterochelin [cytosol] + H2O [cytosol] -> ADP [cytosol] + H+ [cytosol] + Phosphate [cytosol] + Enterochelin [periplasm]
   Genes: WP_052314232.1

40. Enterochelin transport (secretion) (FEENTERtpp)
   Enterochelin [cytosol] + H+ [periplasm] -> H+ [cytosol] + Enterochelin [periplasm]
   Genes: WP_052313606.1

41. Formamide transport (FOAMtrpp)
   Formamide [cytosol] <-> Formamide [periplasm]

42. D-galactose transport in via proton symport (periplasm) (GALt2pp)
   D-Galactose [periplasm] + H+ [periplasm] -> D-Galactose [cytosol] + H+ [cytosol]
   Genes: WP_043648413.1

43. D-glucose transport in via proton symport (periplasm) (GLCt2pp)
   D-Glucose [periplasm] + H+ [periplasm] -> D-Glucose [cytosol] + H+ [cytosol]
   Genes: WP_043648413.1 or WP_043653378.1

44. D-glucuronate transport via proton symport, reversible (periplasm) (GLCURt2rpp)
   D-Glucuronate [periplasm] + H+ [periplasm] <-> D-Glucuronate [cytosol] + H+ [cytosol]
   Genes: WP_043651296.1

45. L-glutamine transport via ABC system (periplasm) (GLNabcpp), EC 3.6.3.21
   ATP [cytosol] + H2O [cytosol] + L-Glutamine [periplasm] -> ADP [cytosol] + L-Glutamine [cytosol] + H+ [cytosol] + Phosphate [cytosol]
   Genes: WP_052314399.1 and WP_085999595.1

46. 4-aminobutyrate/glutamate antiport (periplasm) (GLUABUTt7pp)
   4-Aminobutanoate [cytosol] + L-Glutamate [periplasm] <-> L-Glutamate [cytosol] + 4-Aminobutanoate [periplasm]
   Genes: WP_083885108.1

47. Glycine betaine transport via ABC system (periplasm) (GLYBabcpp)
   ATP [cytosol] + H2O [cytosol] + Glycine betaine [periplasm] -> ADP [cytosol] + Glycine betaine [cytosol] + H+ [cytosol] + Phosphate [cytosol]
   Genes: WP_043653383.1 and WP_043654178.1 and WP_043654179.1

48. Glycine betaine transport via proton symport (periplasm) (GLYBt2pp)
   Glycine betaine [periplasm] + H+ [periplasm] -> Glycine betaine [cytosol] + H+ [cytosol]
   Genes: WP_043650807.1

49. Glycolate transport via proton symport, reversible (periplasm) (GLYCLTt2rpp)
   Glycolate [periplasm] + H+ [periplasm] <-> Glycolate [cytosol] + H+ [cytosol]
   Genes: WP_043657754.1

50. Glycolate transport via sodium symport (periplasm) (GLYCLTt4pp)
   Glycolate [periplasm] + Sodium [periplasm] -> Glycolate [cytosol] + Sodium [cytosol]
   Genes: WP_043650143.1

51. H2O transport via diffusion (periplasm) (H2Otpp)
   H2O [periplasm] <-> H2O [cytosol]
   Genes: none (spontaneous)

52. Hexanoate transport via proton symport, reversible (periplasm) (HEXt2rpp)
   H+ [periplasm] + Hexanoate (n-C6:0) [periplasm] <-> H+ [cytosol] + Hexanoate (n-C6:0) [cytosol]

53. L-isoleucine transport via ABC system (periplasm) (ILEabcpp)
   ATP [cytosol] + H2O [cytosol] + L-Isoleucine [periplasm] -> ADP [cytosol] + H+ [cytosol] + L-Isoleucine [cytosol] + Phosphate [cytosol]
   Genes: (WP_043648955.1 and WP_043648958.1 and WP_043658766.1 and WP_083885022.1) or (WP_043650399.1 and WP_043650402.1 and WP_052313806.1 and WP_083885022.1) or (WP_043650399.1 and WP_043650402.1 and WP_052314357.1 and WP_083885022.1)

54. L-isoleucine reversible transport via proton symport (periplasm) (ILEt2rpp)
   H+ [periplasm] + L-Isoleucine [periplasm] <-> H+ [cytosol] + L-Isoleucine [cytosol]

55. Isethionate transport via ABC system (periplasm) (ISETACabcpp)
   ATP [cytosol] + H2O [cytosol] + Isethionic acid [periplasm] -> ADP [cytosol] + H+ [cytosol] + Isethionic acid [cytosol] + Phosphate [cytosol]
   Genes: (WP_043648885.1 and WP_043650234.1 and WP_043656517.1) or (WP_043648885.1 and WP_043650972.1 and WP_043656517.1) or (WP_043648885.1 and WP_043656517.1 and WP_085999576.1) or (WP_043648885.1 and WP_043656517.1 and WP_085999608.1) or (WP_043650695.1 and WP_043651093.1 and WP_085999608.1)

56. Lactose transport via proton aniport (periplasm) (LCTSt3ipp)
   Lactose [cytosol] + H+ [periplasm] -> H+ [cytosol] + Lactose [periplasm]
   Genes: WP_043659692.1

57. L-leucine transport via ABC system (periplasm) (LEUabcpp)
   ATP [cytosol] + H2O [cytosol] + L-Leucine [periplasm] -> ADP [cytosol] + H+ [cytosol] + L-Leucine [cytosol] + Phosphate [cytosol]
   Genes: (WP_043648955.1 and WP_043648958.1 and WP_043658766.1 and WP_083885022.1) or (WP_043650399.1 and WP_043650402.1 and WP_052313806.1 and WP_083885022.1) or (WP_043650399.1 and WP_043650402.1 and WP_052314357.1 and WP_083885022.1)

58. Manganese (Mn+2) transport in via proton symport (periplasm) (MNt2pp)
   H+ [periplasm] + Mn2+ [periplasm] -> H+ [cytosol] + Mn2+ [cytosol]
   Genes: WP_043648773.1 and WP_043648777.1 and WP_043648780.1

59. Phosphatidate transport via ABC system (n-C12:0, periplasm) (PA120abcpp)
   ATP [cytosol] + H2O [cytosol] + 1,2-didodecanoyl-sn-glycerol 3-phosphate [cytosol] -> ADP [cytosol] + H+ [cytosol] + Phosphate [cytosol] + 1,2-didodecanoyl-sn-glycerol 3-phosphate [periplasm]
   Genes: WP_043646696.1

60. Phosphatidate transport via ABC system (n-C14:0, periplasm) (PA140abcpp)
   ATP [cytosol] + H2O [cytosol] + 1,2-ditetradecanoyl-sn-glycerol 3-phosphate [cytosol] -> ADP [cytosol] + H+ [cytosol] + Phosphate [cytosol] + 1,2-ditetradecanoyl-sn-glycerol 3-phosphate [periplasm]
   Genes: WP_043646696.1

61. Phosphatidate transport via ABC system (n-C14:1, periplasm) (PA141abcpp)
   ATP [cytosol] + H2O [cytosol] + 1,2-ditetradec-7-enoyl-sn-glycerol 3-phosphate [cytosol] -> ADP [cytosol] + H+ [cytosol] + Phosphate [cytosol] + 1,2-ditetradec-7-enoyl-sn-glycerol 3-phosphate [periplasm]
   Genes: WP_043646696.1

62. Phosphatidate transport via ABC system (n-C16:0, periplasm) (PA160abcpp)
   ATP [cytosol] + H2O [cytosol] + 1,2-dihexadecanoyl-sn-glycerol 3-phosphate [cytosol] -> ADP [cytosol] + H+ [cytosol] + Phosphate [cytosol] + 1,2-dihexadecanoyl-sn-glycerol 3-phosphate [periplasm]
   Genes: WP_043646696.1

63. Phosphatidate transport via ABC system (n-C16:1, periplasm) (PA161abcpp)
   ATP [cytosol] + H2O [cytosol] + 1,2-dihexadec-9-enoyl-sn-glycerol 3-phosphate [cytosol] -> ADP [cytosol] + H+ [cytosol] + Phosphate [cytosol] + 1,2-dihexadec-9-enoyl-sn-glycerol 3-phosphate [periplasm]
   Genes: WP_043646696.1

64. Phosphatidate transport via ABC system (n-C18:1, periplasm) (PA181abcpp)
   ATP [cytosol] + H2O [cytosol] + 1,2-dioctadec-11-enoyl-sn-glycerol 3-phosphate [cytosol] -> ADP [cytosol] + H+ [cytosol] + Phosphate [cytosol] + 1,2-dioctadec-11-enoyl-sn-glycerol 3-phosphate [periplasm]
   Genes: WP_043646696.1

65. Phenylacetic acid transport via sodium symport MSF (PACt3)
   Sodium [periplasm] + Phenylacetic acid [periplasm] <-> Sodium [cytosol] + Phenylacetic acid [cytosol]

66. Phosphatidylethanolamine transport via ABC system (n-C12:0, periplasm) (PE120abcpp)
   ATP [cytosol] + H2O [cytosol] + Phosphatidylethanolamine (didodecanoyl, n-C12:0) [cytosol] -> ADP [cytosol] + H+ [cytosol] + Phosphate [cytosol] + Phosphatidylethanolamine (didodecanoyl, n-C12:0) [periplasm]
   Genes: WP_043646696.1 or WP_043659805.1

67. Phosphatidylethanolamine transport via ABC system (n-C14:0, periplasm) (PE140abcpp)
   ATP [cytosol] + H2O [cytosol] + Phosphatidylethanolamine (ditetradecanoyl, n-C14:0) [cytosol] -> ADP [cytosol] + H+ [cytosol] + Phosphate [cytosol] + Phosphatidylethanolamine (ditetradecanoyl, n-C14:0) [periplasm]
   Genes: WP_043646696.1

68. Phosphatidylethanolamine transport via ABC system (n-C14:1, periplasm) (PE141abcpp)
   ATP [cytosol] + H2O [cytosol] + Phosphatidylethanolamine (ditetradec-7-enoyl, n-C14:1) [cytosol] -> ADP [cytosol] + H+ [cytosol] + Phosphate [cytosol] + Phosphatidylethanolamine (ditetradec-7-enoyl, n-C14:1) [periplasm]
   Genes: WP_043646696.1

69. Phosphatidylethanolamine transport via ABC system (n-C16:0, periplasm) (PE160abcpp)
   ATP [cytosol] + H2O [cytosol] + Phosphatidylethanolamine (dihexadecanoyl, n-C16:0) [cytosol] -> ADP [cytosol] + H+ [cytosol] + Phosphate [cytosol] + Phosphatidylethanolamine (dihexadecanoyl, n-C16:0) [periplasm]
   Genes: WP_043646696.1 or WP_043659805.1

70. Phosphatidylethanolamine transport via ABC system (n-C16:1, periplasm) (PE161abcpp)
   ATP [cytosol] + H2O [cytosol] + Phosphatidylethanolamine (dihexadec-9enoyl, n-C16:1) [cytosol] -> ADP [cytosol] + H+ [cytosol] + Phosphate [cytosol] + Phosphatidylethanolamine (dihexadec-9enoyl, n-C16:1) [periplasm]
   Genes: WP_043646696.1 or WP_043659805.1

71. Phosphatidylethanolamine transport via ABC system (n-C18:0, periplasm) (PE180abcpp)
   ATP [cytosol] + H2O [cytosol] + Phosphatidylethanolamine (dioctadecanoyl, n-C18:0) [cytosol] -> ADP [cytosol] + H+ [cytosol] + Phosphate [cytosol] + Phosphatidylethanolamine (dioctadecanoyl, n-C18:0) [periplasm]
   Genes: WP_043646696.1 or WP_043659805.1

72. Phosphatidylethanolamine transport via ABC system (n-C18:1, periplasm) (PE181abcpp)
   ATP [cytosol] + H2O [cytosol] + Phosphatidylethanolamine (dioctadec-11-enoyl, n-C18:1) [cytosol] -> ADP [cytosol] + H+ [cytosol] + Phosphate [cytosol] + Phosphatidylethanolamine (dioctadec-11-enoyl, n-C18:1) [periplasm]
   Genes: WP_043646696.1 or WP_043659805.1

73. Phosphatidylglycerol transport via ABC system (n-C12:0, periplasm) (PG120abcpp)
   ATP [cytosol] + H2O [cytosol] + Phosphatidylglycerol (didodecanoyl, n-C12:0) [cytosol] -> ADP [cytosol] + H+ [cytosol] + Phosphate [cytosol] + Phosphatidylglycerol (didodecanoyl, n-C12:0) [periplasm]
   Genes: WP_043646696.1

74. Phosphatidylglycerol transport via ABC system (n-C14:0, periplasm) (PG140abcpp)
   ATP [cytosol] + H2O [cytosol] + Phosphatidylglycerol (ditetradecanoyl, n-C14:0) [cytosol] -> ADP [cytosol] + H+ [cytosol] + Phosphate [cytosol] + Phosphatidylglycerol (ditetradecanoyl, n-C14:0) [periplasm]
   Genes: WP_043646696.1

75. Phosphatidylglycerol transport via ABC system (n-C14:1, periplasm) (PG141abcpp)
   ATP [cytosol] + H2O [cytosol] + Phosphatidylglycerol (ditetradec-7-enoyl, n-C14:1) [cytosol] -> ADP [cytosol] + H+ [cytosol] + Phosphate [cytosol] + Phosphatidylglycerol (ditetradec-7-enoyl, n-C14:1) [periplasm]
   Genes: WP_043646696.1

76. Phosphatidylglycerol transport via ABC system (n-C16:0, periplasm) (PG160abcpp)
   ATP [cytosol] + H2O [cytosol] + Phosphatidylglycerol (dihexadecanoyl, n-C16:0) [cytosol] -> ADP [cytosol] + H+ [cytosol] + Phosphate [cytosol] + Phosphatidylglycerol (dihexadecanoyl, n-C16:0) [periplasm]
   Genes: WP_043646696.1

77. Phosphatidylglycerol transport via ABC system (n-C16:1, periplasm) (PG161abcpp)
   ATP [cytosol] + H2O [cytosol] + Phosphatidylglycerol (dihexadec-9-enoyl, n-C16:1) [cytosol] -> ADP [cytosol] + H+ [cytosol] + Phosphate [cytosol] + Phosphatidylglycerol (dihexadec-9-enoyl, n-C16:1) [periplasm]
   Genes: WP_043646696.1

78. Phosphatidylglycerol transport via ABC system (n-C18:0, periplasm) (PG180abcpp)
   ATP [cytosol] + H2O [cytosol] + Phosphatidylglycerol (dioctadecanoyl, n-C18:0) [cytosol] -> ADP [cytosol] + H+ [cytosol] + Phosphate [cytosol] + Phosphatidylglycerol (dioctadecanoyl, n-C18:0) [periplasm]
   Genes: WP_043646696.1

79. Phosphatidylglycerol transport via ABC system (n-C18:1, periplasm) (PG181abcpp)
   ATP [cytosol] + H2O [cytosol] + Phosphatidylglycerol (dioctadec-11-enoyl, n-C18:1) [cytosol] -> ADP [cytosol] + H+ [cytosol] + Phosphate [cytosol] + Phosphatidylglycerol (dioctadec-11-enoyl, n-C18:1) [periplasm]
   Genes: WP_043646696.1

80. Phosphatidylglycerophosphate transport via ABC system (n-C16:0, periplasm) (PGP160abcpp)
   ATP [cytosol] + H2O [cytosol] + Phosphatidylglycerophosphate (dihexadecanoyl, n-C16:0) [cytosol] -> ADP [cytosol] + H+ [cytosol] + Phosphate [cytosol] + Phosphatidylglycerophosphate (dihexadecanoyl, n-C16:0) [periplasm]
   Genes: WP_043646696.1 or WP_043659805.1

81. H+/Propionate symporter (periplasm) (PPAt2pp)
   H+ [periplasm] + Propionate (n-C3:0) [periplasm] -> H+ [cytosol] + Propionate (n-C3:0) [cytosol]
   Genes: WP_043650145.1

82. Na+/Propionate symporter (periplasm) (PPAt4pp)
   Sodium [periplasm] + Propionate (n-C3:0) [periplasm] -> Sodium [cytosol] + Propionate (n-C3:0) [cytosol]
   Genes: WP_043650145.1

83. L-proline transport via ABC system (periplasm) (PROabcpp)
   ATP [cytosol] + H2O [cytosol] + L-Proline [periplasm] -> ADP [cytosol] + H+ [cytosol] + Phosphate [cytosol] + L-Proline [cytosol]
   Genes: WP_043653383.1 and WP_043654178.1 and WP_043654179.1

84. L-proline reversible transport via proton symport (periplasm) (PROt2rpp)
   H+ [periplasm] + L-Proline [periplasm] <-> H+ [cytosol] + L-Proline [cytosol]
   Genes: WP_043650807.1

85. Putrescine transport via ABC system (periplasm) (PTRCabcpp), EC 3.6.3.31
   ATP [cytosol] + H2O [cytosol] + Putrescine [periplasm] -> ADP [cytosol] + H+ [cytosol] + Phosphate [cytosol] + Putrescine [cytosol]
   Genes: WP_052314105.1

86. Pyruvate transport via sodium symport (PYRt4pp)
   Sodium [periplasm] + Pyruvate [periplasm] -> Sodium [cytosol] + Pyruvate [cytosol]
   Genes: WP_043650145.1

87. Salmochelin S4 transport via ABC system periplasm (SALCHS4abcpp)
   ATP [cytosol] + H2O [cytosol] + Salmochelin-S4 [cytosol] -> ADP [cytosol] + H+ [cytosol] + Phosphate [cytosol] + Salmochelin-S4 [periplasm]
   Genes: WP_052314232.1

88. Sulfoacetate transport via ABC system (periplasm) (SULFACabcpp)
   ATP [cytosol] + H2O [cytosol] + Sulfoacetate [periplasm] -> ADP [cytosol] + H+ [cytosol] + Phosphate [cytosol] + Sulfoacetate [cytosol]
   Genes: (WP_043648885.1 and WP_043650234.1 and WP_043656517.1) or (WP_043648885.1 and WP_043650972.1 and WP_043656517.1) or (WP_043648885.1 and WP_043656517.1 and WP_085999576.1) or (WP_043648885.1 and WP_043656517.1 and WP_085999608.1)

89. D Tartrate facilitated transport periplasm (TARTRDtpp)
   D-tartrate [periplasm] <-> D-tartrate [cytosol]

90. L-threonine transport via ABC system (periplasm) (THRabcpp)
   ATP [cytosol] + H2O [cytosol] + L-Threonine [periplasm] -> ADP [cytosol] + H+ [cytosol] + Phosphate [cytosol] + L-Threonine [cytosol]
   Genes: (WP_043650399.1 and WP_043650402.1 and WP_052313806.1 and WP_083885022.1) or (WP_043650399.1 and WP_043650402.1 and WP_052314357.1 and WP_083885022.1)

91. L-threonine reversible transport via proton symport (periplasm) (THRt2rpp)
   H+ [periplasm] + L-Threonine [periplasm] <-> H+ [cytosol] + L-Threonine [cytosol]

92. Urea transport via facilitate diffusion (periplasm) (UREAtpp)
   Urea [periplasm] <-> Urea [cytosol]

93. L-valine transport via ABC system (periplasm) (VALabcpp)
   ATP [cytosol] + H2O [cytosol] + L-Valine [periplasm] -> ADP [cytosol] + H+ [cytosol] + Phosphate [cytosol] + L-Valine [cytosol]
   Genes: (WP_043648955.1 and WP_043648958.1 and WP_043658766.1 and WP_083885022.1) or (WP_043650399.1 and WP_043650402.1 and WP_052313806.1 and WP_083885022.1) or (WP_043650399.1 and WP_043650402.1 and WP_052314357.1 and WP_083885022.1)

94. L-valine reversible transport via proton symport (periplasm) (VALt2rpp)
   H+ [periplasm] + L-Valine [periplasm] <-> H+ [cytosol] + L-Valine [cytosol]

95. L-arabinose transport via proton symport (periplasm) (ARBt2rpp)
   L-Arabinose [periplasm] + H+ [periplasm] <-> L-Arabinose [cytosol] + H+ [cytosol]
   Genes: WP_043648413.1 or WP_083885540.1

96. L-arabinose transport via proton antiport (periplasm) (ARBt3ipp)
   L-Arabinose [cytosol] + H+ [periplasm] -> H+ [cytosol] + L-Arabinose [periplasm]
   Genes: WP_043659692.1

97. L-cysteine uptake via ABC system (periplasm) (CYSabcpp), EC 3.6.3.21
   ATP [cytosol] + H2O [cytosol] + L-Cysteine [periplasm] -> ADP [cytosol] + L-Cysteine [cytosol] + H+ [cytosol] + Phosphate [cytosol]
   Genes: WP_043649977.1 and WP_043649978.1 and WP_043650423.1

98. L-cysteine export via facilitated transport (CYStpp)
   L-Cysteine [cytosol] -> L-Cysteine [periplasm]
   Genes: WP_043646849.1

99. D-arabinose transport via proton symport (periplasm) (DARBt2rpp)
   H+ [periplasm] + D Arabinose [periplasm] -> H+ [cytosol] + D Arabinose [cytosol]
   Genes: WP_043648413.1

100. D-arabinose transport via proton antiport (periplasm) (DARBt3ipp)
   H+ [periplasm] + D Arabinose [cytosol] -> H+ [cytosol] + D Arabinose [periplasm]
   Genes: WP_043659692.1 or WP_043661118.1

101. Glutathione export via ABC system (cytoplasm to periplasm) (GTHRDabc2pp)
   ATP [cytosol] + Reduced glutathione [cytosol] + H2O [cytosol] -> ADP [cytosol] + H+ [cytosol] + Phosphate [cytosol] + Reduced glutathione [periplasm]
   Genes: WP_043653039.1

102. Reduced glutathione via ABC system (periplasm) (GTHRDabcpp)
   ATP [cytosol] + H2O [cytosol] + Reduced glutathione [periplasm] -> ADP [cytosol] + Reduced glutathione [cytosol] + H+ [cytosol] + Phosphate [cytosol]
   Genes: WP_043656163.1 and WP_043657898.1 and WP_052313767.1 and WP_052314188.1

103. L-lysine transport via ABC system (periplasm) (LYSabcpp), EC 3.6.3.21
   ATP [cytosol] + H2O [cytosol] + L-Lysine [periplasm] -> ADP [cytosol] + H+ [cytosol] + L-Lysine [cytosol] + Phosphate [cytosol]
   Genes: WP_052314399.1 and WP_085999595.1

104. L-lysine transport out via proton antiport (cytoplasm to periplasm) (LYSt3pp)
   L-Lysine [cytosol] + H+ [periplasm] -> H+ [cytosol] + L-Lysine [periplasm]
   Genes: WP_043647479.1

105. Melibiose transport in via symport (periplasm) (MELIBt2pp)
   H+ [periplasm] + Melibiose [periplasm] -> H+ [cytosol] + Melibiose [cytosol]

106. Melibiose transport in via antiport (periplasm) (MELIBt3ipp)
   Melibiose [cytosol] + H+ [periplasm] -> H+ [cytosol] + Melibiose [periplasm]
   Genes: WP_043659692.1

107. Spermidine transport via ABC system (periplasm) (SPMDabcpp), EC 3.6.3.31
   ATP [cytosol] + H2O [cytosol] + Spermidine [periplasm] -> ADP [cytosol] + H+ [cytosol] + Phosphate [cytosol] + Spermidine [cytosol]

108. Spermidine transport out via proton antiport (periplasm) (SPMDt3pp)
   Spermidine [cytosol] + H+ [periplasm] -> H+ [cytosol] + Spermidine [periplasm]
   Genes: WP_043650348.1 and WP_043650351.1